# Flagellar assembly - Weissella cibaria
KEGG pathway wcb02040
Organism: Weissella cibaria (Prokaryotes > Bacteria > Bacilli > Weissella)
Genes are placed on KEGG's reference pathway by orthology. The organism may not use every step.
Class: Cellular Processes > Cell motility

[Genes]
* AO080_02445: amino acid ABC transporter substrate-binding protein [K02424]
* AO080_02450: amino acid ABC transporter substrate-binding protein [K02424]
* AO080_01015: amino acid ABC transporter substrate-binding protein [K02424]
* AO080_08010: RNA polymerase subunit sigma [K03086]
